IMP biosynthesis via de novo pathway in Salmonella enterica subsp. enterica serovar Typhimurium str. LT2

Class: Purine metabolism. Proteins placed by automatic annotation (unreviewed entries).

Sub-pathway: 5-amino-1-(5-phospho-D-ribosyl)imidazole-4-carboxylate from 5-amino-1-(5-phospho-D-ribosyl)imidazole (N5-CAIR route)
Step 1 of 2: 5-(carboxyamino)imidazole ribonucleotide synthase (EC 6.3.4.18). Genes: purK (STM0533, Q8ZR71)
  5-amino-1-(5-phospho-beta-D-ribosyl)imidazole + hydrogencarbonate + ATP = 5-carboxyamino-1-(5-phospho-D-ribosyl)imidazole + ADP + phosphate + 2 H(+) [RHEA:19317]
Step 2 of 2: 5-(carboxyamino)imidazole ribonucleotide mutase (EC 5.4.99.18). Genes: purE (STM0534, Q8ZR70)
  5-carboxyamino-1-(5-phospho-D-ribosyl)imidazole + H(+) = 5-amino-1-(5-phospho-D-ribosyl)imidazole-4-carboxylate [RHEA:13193]

Sub-pathway: 5-amino-1-(5-phospho-D-ribosyl)imidazole-4-carboxamide from 5-amino-1-(5-phospho-D-ribosyl)imidazole-4-carboxylate
Step 2 of 2: adenylosuccinate lyase (EC 4.3.2.2). Genes: purB (STM1232, Q8ZPZ6)
  (2S)-2-[5-amino-1-(5-phospho-beta-D-ribosyl)imidazole-4-carboxamido]succinate = 5-amino-1-(5-phospho-beta-D-ribosyl)imidazole-4-carboxamide + fumarate [RHEA:23920]
  N(6)-(1,2-dicarboxyethyl)-AMP = fumarate + AMP [RHEA:16853]

Sub-pathway: N(1)-(5-phospho-D-ribosyl)glycinamide from 5-phospho-alpha-D-ribose 1-diphosphate
Step 1 of 2: amidophosphoribosyltransferase (EC 2.4.2.14). Genes: purF (STM2362, Q8ZNC2)
  5-phospho-beta-D-ribosylamine + L-glutamate + diphosphate = 5-phospho-alpha-D-ribose 1-diphosphate + L-glutamine + H2O [RHEA:14905]

Sub-pathway: N(2)-formyl-N(1)-(5-phospho-D-ribosyl)glycinamide from N(1)-(5-phospho-D-ribosyl)glycinamide (10-formyl THF route)
Step 1 of 1: phosphoribosylglycinamide formyltransferase 1 (EC 2.1.2.2). Genes: purN (STM2500, H9L487)
  N(1)-(5-phospho-beta-D-ribosyl)glycinamide + (6R)-10-formyltetrahydrofolate = N(2)-formyl-N(1)-(5-phospho-beta-D-ribosyl)glycinamide + (6S)-5,6,7,8-tetrahydrofolate + H(+) [RHEA:15053]

Sub-pathway: formate from 10-formyl-5,6,7,8-tetrahydrofolate
Step 1 of 1: formyltetrahydrofolate deformylase (EC 3.5.1.10). Genes: purU (STM1756, Q8ZP42)
  (6R)-10-formyltetrahydrofolate + H2O = (6S)-5,6,7,8-tetrahydrofolate + formate + H(+) [RHEA:19833]
